Serine biosynthesis in Mycetohabitans rhizoxinica HKI 454

Genome GCF_000198775.1 (Betaproteobacteria); 4 of 4 orthologous groups present.

- SerA, Phosphoglycerate dehydrogenase (COG0111; EC 1.1.1.95): RBRH_RS12145 (WP_013436615.1, 337 aa)
  (2R)-3-phosphoglycerate + NAD(+) = 3-phosphooxypyruvate + NADH + H(+)
- SerC, Phosphoserine aminotransferase (COG1932; EC 2.6.1.52): RBRH_RS02945 (WP_041754082.1, 360 aa)
  (1) O-phospho-L-serine + 2-oxoglutarate = 3-phosphooxypyruvate + L-glutamate. (2) 4-(phosphooxy)-L-threonine + 2-oxoglutarate = (R)-3-hydroxy-2-oxo-4-phosphooxybutanoate + L-glutamate
- SerB, Phosphoserine phosphatase (COG0560; EC 3.1.3.3): RBRH_RS01915 (WP_041754031.1, 232 aa), RBRH_RS05940 (WP_041753431.1, 279 aa)
  (1) O-phospho-L-serine + H2O = L-serine + phosphate. (2) O-phospho-D-serine + H2O = D-serine + phosphate
- GlyA, Glycine/serine hydroxymethyltransferase (COG0112; EC 2.1.2.1): RBRH_RS08550 (WP_013435781.1, 415 aa)
  (6R)-5,10-methylene-5,6,7,8-tetrahydrofolate + glycine + H2O = (6S)-5,6,7,8-tetrahydrofolate + L-serine
